One subsystem of AGORA2 Lactobacillus equicursoris 66c, a genome-scale metabolic model of Lactobacillus equicursoris 66c, version 2.01: 8 reactions and 4 genes.
Reactions are grouped by the subsystem they have in other AGORA2 strains.

1. acetyl-CoA C-acyltransferase (butanoyl-CoA) (r), EC 2.3.1.16
   Acetyl-CoA + Butanoyl-CoA ⇌ 3-Oxohexanoyl-CoA + CoA  (cytoplasm)
   Genes: BN146_RS04450 or BN146_RS04450

2. acetyl-CoA C-acyltransferase (hexanoyl-CoA) (r), EC 2.3.1.16
   Acetyl-CoA + Hexanoyl-CoA (n-C6:0CoA) ⇌ 3-Oxooctanoyl-CoA + CoA  (cytoplasm)
   Genes: BN146_RS04450

3. acetyl-CoA C-acyltransferase (octanoyl-CoA) (r), EC 2.3.1.16
   Acetyl-CoA + Octanoyl-CoA (n-C8:0CoA) ⇌ 3-Oxodecanoyl-CoA + CoA  (cytoplasm)
   Genes: BN146_RS04450

4. acetyl-CoA C-acyltransferase (decanoyl-CoA) (r), EC 2.3.1.16
   Acetyl-CoA + Decanoyl-CoA (n-C10:0CoA) ⇌ 3-Oxododecanoyl-CoA + CoA  (cytoplasm)
   Genes: BN146_RS04450

5. acetyl-CoA C-acyltransferase (dodecanoyl-CoA) (r), EC 2.3.1.16
   Acetyl-CoA + Dodecanoyl-CoA (n-C12:0CoA) ⇌ 3-Oxotetradecanoyl-CoA + CoA  (cytoplasm)
   Genes: BN146_RS04450

6. acetyl-CoA C-acyltransferase (tetradecanoyl-CoA) (r), EC 2.3.1.16
   Acetyl-CoA + Tetradecanoyl-CoA (n-C14:0CoA) ⇌ 3-oxopalmitoyl-CoA(4-) + CoA  (cytoplasm)
   Genes: BN146_RS04450

7. Acetyl Coenzyme A Acp Transacylase, EC 2.3.1.38
   acyl carrier protein + Acetyl-CoA ⇌ Acetyl-ACP + CoA  (cytoplasm)
   Genes: BN146_RS08805 and BN146_RS08825

8. Malonyl Coenzyme A-Acp Transacylase, EC 2.3.1.85
   acyl carrier protein + Malonyl-CoA ⇌ CoA + Malonyl-[acyl-carrier protein]  (cytoplasm)
   Genes: BN146_RS08815

Subsystem: Fatty acid oxidation